Biosynthesis of various plant secondary metabolites - Achromobacter aegrifaciens
KEGG pathway aaeg00999
Organism: Achromobacter aegrifaciens (Prokaryotes > Bacteria > Betaproteobacteria > Achromobacter)
Derived from the reference map by orthology, which does not show that the pathway is active here.
Class: Metabolism > Biosynthesis of other secondary metabolites

[Reactions]
L-Methionine => S-Adenosyl-L-methionine. Orthophosphate + Diphosphate + S-Adenosyl-L-methionine <=> ATP + L-Methionine + H2O (R00177, EC 2.5.1.6). Catalysed by S-adenosylmethionine synthetase: metK (RA224_31040).
3-Dehydroshikimate => 3,5-Dehydroshikimate. 3-Dehydroshikimate + NADP+ <=> 3,5-Dehydroshikimate + NADPH + H+ (R12885, EC 1.1.1.25). Catalysed by shikimate dehydrogenase: aroE (RA224_02740).
